Manes.10G082400 targets
Manihot esculenta, PlantRegMap

Method: promoter scan with the factor's binding motif, no further support

Genes with the motif in their promoter (129):
Manes.03G042900, Manes.10G079000, Manes.17G015500, Manes.10G086700, Manes.04G001300, Manes.10G102400, Manes.12G059100, Manes.14G054600, Manes.03G112600, Manes.15G008300, Manes.01G011900, Manes.08G005100, Manes.08G163100, Manes.13G154400, Manes.16G087300, Manes.15G139500, Manes.16G073600, Manes.06G091500, Manes.01G149800, Manes.10G046900, Manes.17G054100, Manes.18G027600, Manes.09G000100, Manes.03G163900, Manes.S020200,
Manes.13G117300, Manes.06G176200, Manes.15G056400, Manes.S105900, Manes.04G019000, Manes.06G172300, Manes.18G123200, Manes.14G151200, Manes.12G035900, Manes.05G197400, Manes.14G131000, Manes.09G001700, Manes.S058100, Manes.06G129500, Manes.09G078500, Manes.18G062300, Manes.08G073700, Manes.06G029600, Manes.18G089700, Manes.10G077800, Manes.01G253700, Manes.02G064500, Manes.14G140600, Manes.15G095800, Manes.03G017800,
Manes.09G003400, Manes.S065900, Manes.04G149400, Manes.09G135600, Manes.11G057900, Manes.12G089600, Manes.01G002300, Manes.10G123500, Manes.01G095800, Manes.09G091200, Manes.01G197000, Manes.13G126300, Manes.16G002900, Manes.18G074700, Manes.06G059200, Manes.03G057300, Manes.05G162700, Manes.09G008500, Manes.11G089700, Manes.14G152500, Manes.11G044100, Manes.01G108700, Manes.03G032200, Manes.12G136000, Manes.11G014700,
Manes.17G116400, Manes.17G112200, Manes.06G127600, Manes.02G226300, Manes.09G064900, Manes.04G075100, Manes.08G044100, Manes.03G013100, Manes.14G085600, Manes.01G020000, Manes.03G195100, Manes.07G087700, Manes.S086800, Manes.02G199900, Manes.04G043600, Manes.01G242500, Manes.12G076100, Manes.01G014200, Manes.02G213000, Manes.08G028000, Manes.S108600, Manes.08G020500, Manes.05G106500, Manes.04G043500, Manes.02G039000,
Manes.18G116700, Manes.03G116200, Manes.S073200, Manes.15G008900, Manes.03G108300, Manes.12G040800, Manes.12G119700, Manes.14G014000, Manes.14G147100, Manes.02G056500, Manes.12G063600, Manes.02G180900, Manes.09G141000, Manes.04G125200, Manes.S094000, Manes.11G006100, Manes.01G133900, Manes.10G025200, Manes.01G273300, Manes.S027400, Manes.02G192000, Manes.02G215300, Manes.05G167700, Manes.02G172000, Manes.16G046400,
Manes.02G057900, Manes.07G057900, Manes.15G086900, Manes.01G197500
